One subsystem of EMBL GEMs Polaribacter dokdonensis DSW 5, a genome-scale metabolic model of Polaribacter dokdonensis DSW 5: 89 reactions and 44 genes.
The model file names no subsystems; reactions are grouped by the subsystem or pathway that their identifiers have in BiGG, VMH, KEGG or MetaCyc, so a group may be only a fragment of its pathway.

1. Adenylate kinase, EC 2.7.4.3
   AMP + ATP <=> 2 ADP  (cytosol)
   Genes: WP_074613533.1

2. Adentylate kinase (GTP), EC 2.7.4.4
   AMP + GTP <=> ADP + GDP  (cytosol)
   Genes: WP_053973704.1

3. Ap4A synthetase, EC 2.7.7
   2 ATP + H+ => P1,P4-Bis(5'-adenosyl) tetraphosphate + Diphosphate  (cytosol)
   Genes: WP_053974232.1

4. Ap4A hydrolase, EC 3.6.1.41
   P1,P4-Bis(5'-adenosyl) tetraphosphate + H2O => 2 ADP + 2 H+  (cytosol)
   Genes: WP_053974088.1

5. ATP amine hydrolysis (spontaneous), EC 3.5.4.18
   ATP + H+ + H2O => ITP + Ammonium  (cytosol)
   Genes: none (spontaneous)

6. Nucleoside-triphosphatase (ITP), EC 3.6.1.5
   H2O + ITP => H+ + IDP + Phosphate  (cytosol)
   Genes: WP_053974292.1

7. Nucleoside triphosphate pyrophosphorylase (itp), EC 3.6.1.8
   H2O + ITP => H+ + IMP + Diphosphate  (cytosol)
   Genes: WP_053974451.1 or WP_053975097.1

8. 5'-nucleotidase (IMP), EC 3.1.3.5
   H2O + IMP => Inosine + Phosphate  (cytosol)
   Genes: WP_053974251.1

9. Purine-nucleoside phosphorylase (Inosine), EC 2.4.2.15
   Inosine + Phosphate <=> Hypoxanthine + Alpha-D-Ribose 1-phosphate  (cytosol)
   Genes: WP_053974142.1 or WP_053974472.1

10. Hypoxanthine dehydrogenase, EC 1.17.1.4
   H2O + Hypoxanthine + NAD+ => H+ + NADH + Xanthine  (cytosol)
   Genes: WP_053974056.1 or (WP_053973728.1 and WP_053973729.1 and WP_053974058.1)

11. Purine-nucleoside phosphorylase (Xanthosine), EC 2.4.2.1
   Phosphate + Xanthosine <=> Alpha-D-Ribose 1-phosphate + Xanthine  (cytosol)
   Genes: WP_053974142.1 or WP_053974472.1

12. Purine-nucleoside phosphorylase (Adenosine), EC 2.4.2.1
   Adenosine + Phosphate <=> Adenine + Alpha-D-Ribose 1-phosphate  (cytosol)
   Genes: WP_053974142.1 or WP_053974472.1

13. Adenine deaminase, EC 3.5.4.2
   Adenine + H+ + H2O => Hypoxanthine + Ammonium  (cytosol)
   Genes: WP_053973194.1 or WP_053973217.1 or WP_053974705.1

14. Purine-nucleoside phosphorylase (Deoxyinosine), EC 2.4.2.4
   Deoxyinosine + Phosphate <=> 2-Deoxy-D-ribose 1-phosphate + Hypoxanthine  (cytosol)
   Genes: WP_053974142.1 or WP_053974472.1

15. Deoxyuridine phosphorylase, EC 2.4.2.4
   Deoxyuridine + Phosphate <=> 2-Deoxy-D-ribose 1-phosphate + Uracil  (cytosol)
   Genes: WP_053974142.1

16. Purine-nucleoside phosphorylase (Deoxyadenosine), EC 2.4.2.1
   Deoxyadenosine + Phosphate <=> 2-Deoxy-D-ribose 1-phosphate + Adenine  (cytosol)
   Genes: WP_053974142.1 or WP_053974472.1

17. Purine-nucleoside phosphorylase (Deoxyguanosine), EC 2.4.2.4
   Deoxyguanosine + Phosphate <=> 2-Deoxy-D-ribose 1-phosphate + Guanine  (cytosol)
   Genes: WP_053974142.1 or WP_053974472.1

18. Thymidine phosphorylase, EC 2.4.2.4
   Phosphate + Thymidine <=> 2-Deoxy-D-ribose 1-phosphate + Thymine  (cytosol)

19. Guanine deaminase, EC 3.5.4.3
   Guanine + H+ + H2O => Ammonium + Xanthine  (cytosol)
   Genes: WP_053973219.1

20. Xanthine dehydrogenase, EC 1.17.1.4
   H2O + NAD+ + Xanthine => H+ + NADH + Urate  (cytosol)
   Genes: WP_053974056.1 or (WP_053973728.1 and WP_053973729.1 and WP_053974058.1)

21. Purine-nucleoside phosphorylase (Guanosine), EC 2.4.2.15
   Guanosine + Phosphate <=> Guanine + Alpha-D-Ribose 1-phosphate  (cytosol)
   Genes: WP_053974142.1 or WP_053974472.1

22. Uracil phosphoribosyltransferase, EC 2.4.2.9
   5-Phospho-alpha-D-ribose 1-diphosphate + Uracil => Diphosphate + UMP  (cytosol)
   Genes: WP_015482341.1 or WP_053973701.1 or WP_053974538.1

23. 5'-nucleotidase (UMP), EC 3.1.3.5
   H2O + UMP => Phosphate + Uridine  (cytosol)
   Genes: WP_053973163.1 or WP_053974251.1

24. Uridine kinase  ATPUridine, EC 2.7.1.48
   ATP + Uridine => ADP + H+ + UMP  (cytosol)
   Genes: WP_053972900.1

25. UMP kinase, EC 2.7.4.4
   ATP + UMP <=> ADP + UDP  (cytosol)
   Genes: WP_053973410.1 or WP_053974331.1

26. Uridine kinase (GTP:Uridine), EC 2.7.1.48
   GTP + Uridine => GDP + H+ + UMP  (cytosol)
   Genes: WP_053972900.1

27. Cytosine deaminase, EC 3.5.4.1
   Cytosine + H+ + H2O => Ammonium + Uracil  (cytosol)
   Genes: WP_053974191.1

28. Cytidylate kinase (CMP), EC 2.7.4.25
   ATP + CMP <=> ADP + CDP  (cytosol)
   Genes: WP_053974331.1

29. Nucleoside-diphosphate kinase (ATP:CDP), EC 2.7.4.6
   ATP + CDP <=> ADP + CTP  (cytosol)
   Genes: WP_053974586.1

30. Nucleoside-triphosphatase (CTP), EC 3.6.1.5
   CTP + H2O => CDP + H+ + Phosphate  (cytosol)
   Genes: WP_053974292.1

31. Pyruvate kinase(4), EC 2.7.1.40
   CDP + H+ + Phosphoenolpyruvate => CTP + Pyruvate  (cytosol)
   Genes: WP_053973917.1

32. Nucleoside triphosphate pyrophosphorylase (ctp), EC 3.6.1.8
   CTP + H2O => CMP + H+ + Diphosphate  (cytosol)
   Genes: WP_053975097.1

33. Ribonucleoside triphosphate reductase  CTP, EC 1.17.4.2
   CTP + Reduced thioredoxin => DCTP + H2O + Oxidized thioredoxin  (cytosol)
   Genes: WP_053972858.1

34. Nucleoside-diphosphate kinase (ATP:dCDP), EC 2.7.4.6
   ATP + DCDP <=> ADP + DCTP  (cytosol)
   Genes: WP_053974586.1

35. Nucleoside triphosphate pyrophosphorylase (dctp), EC 3.6.1.65
   DCTP + H2O => DCMP + H+ + Diphosphate  (cytosol)
   Genes: WP_053975097.1

36. Cytidylate kinase (dCMP), EC 2.7.4.25
   ATP + DCMP <=> ADP + DCDP  (cytosol)
   Genes: WP_053974331.1

37. 5'-nucleotidase (dCMP), EC 3.1.3.89
   DCMP + H2O => Deoxycytidine + Phosphate  (cytosol)
   Genes: WP_053974251.1

38. Deoxycytidine deaminase, EC 3.5.4.5
   Deoxycytidine + H+ + H2O => Deoxyuridine + Ammonium  (cytosol)
   Genes: WP_053972916.1

39. Deoxyuridine kinase (ATP:Deoxyuridine), EC 2.7.1.21
   ATP + Deoxyuridine => ADP + DUMP + H+  (cytosol)
   Genes: WP_053974006.1

40. 5'-nucleotidase (dUMP), EC 3.1.3.89
   DUMP + H2O => Deoxyuridine + Phosphate  (cytosol)
   Genes: WP_053973163.1 or WP_053974251.1

41. Thymidylate synthase, EC 2.1.1.45
   DUMP + 5,10-Methylenetetrahydrofolate => 7,8-Dihydrofolate + DTMP  (cytosol)
   Genes: WP_053973247.1 or WP_053975220.1

42. DTMP kinase, EC 2.7.4.9
   ATP + DTMP <=> ADP + DTDP  (cytosol)

43. Nucleoside-diphosphate kinase (ATP:dTDP), EC 2.7.4.6
   ATP + DTDP <=> ADP + DTTP  (cytosol)
   Genes: WP_053974586.1

44. Nucleoside triphosphate pyrophosphorylase (dttp), EC 3.6.1.19
   DTTP + H2O => DTMP + H+ + Diphosphate  (cytosol)
   Genes: WP_053975097.1

45. 5'-nucleotidase (dTMP), EC 3.1.3.89
   DTMP + H2O => Phosphate + Thymidine  (cytosol)
   Genes: WP_053973163.1 or WP_053974251.1

46. Thymidine kinase (ATP:thymidine), EC 2.7.1.21
   ATP + Thymidine => ADP + DTMP + H+  (cytosol)
   Genes: WP_053974006.1

47. Uridylate kinase (dUMP), EC 2.7.4.9
   ATP + DUMP <=> ADP + DUDP  (cytosol)
   Genes: WP_053973410.1 or WP_053974331.1

48. Nucleoside-diphosphate kinase (ATP:dUDP), EC 2.7.4.6
   ATP + DUDP <=> ADP + DUTP  (cytosol)
   Genes: WP_053974586.1

49. DUTP diphosphatase, EC 3.6.1.23
   DUTP + H2O => DUMP + H+ + Diphosphate  (cytosol)
   Genes: WP_053975097.1 or WP_053975307.1

50. Ribonucleoside-diphosphate reductase (CDP), EC 1.17.4.1
   CDP + Reduced thioredoxin => DCDP + H2O + Oxidized thioredoxin  (cytosol)
   Genes: WP_015480982.1 or WP_053973564.1 or (WP_053974182.1 and WP_053974183.1) or (WP_053972858.1 and WP_053974182.1 and WP_053974183.1) or (WP_053974182.1 and WP_053974183.1 and WP_053974417.1)

51. GTP amine hydrolysis (spontaneous)
   GTP + H+ + H2O => Ammonium + XTP  (cytosol)
   Genes: none (spontaneous)

52. Nucleoside triphosphate pyrophosphorylase (xtp), EC 3.6.1.66
   H2O + XTP => H+ + Diphosphate + Xanthosine 5'-phosphate  (cytosol)
   Genes: WP_053974451.1

53. 5'-nucleotidase (XMP), EC 3.1.3.5
   H2O + Xanthosine 5'-phosphate => Phosphate + Xanthosine  (cytosol)
   Genes: WP_053974251.1

54. Nucleoside-diphosphate kinase (ATP:GDP), EC 2.7.4.6
   ATP + GDP <=> ADP + GTP  (cytosol)
   Genes: WP_053974586.1

55. Nucleoside-diphosphate kinase (ATP:UDP), EC 2.7.4.6
   ATP + UDP <=> ADP + UTP  (cytosol)
   Genes: WP_053974586.1

56. Nucleoside triphosphate pyrophosphorylase (utp), EC 3.6.1.8
   H2O + UTP => H+ + Diphosphate + UMP  (cytosol)
   Genes: WP_053975097.1

57. Ribonucleoside triphosphate reductase  UTP, EC 1.17.4.2
   Reduced thioredoxin + UTP => DUTP + H2O + Oxidized thioredoxin  (cytosol)
   Genes: WP_053972858.1

58. Nicotinate-nucleotide adenylyltransferase, EC 2.7.7.18
   ATP + H+ + Nicotinate D-ribonucleotide <=> Deamino-NAD+ + Diphosphate  (cytosol)
   Genes: WP_053973705.1

59. 5'-nucleotidase (CMP), EC 3.1.3.91
   CMP + H2O => Cytidine + Phosphate  (cytosol)
   Genes: WP_053974251.1

60. Cytidine deaminase, EC 3.5.4.5
   Cytidine + H+ + H2O => Ammonium + Uridine  (cytosol)
   Genes: WP_053972916.1

61. ATP:cytidine 5'-phosphotransferase, EC 2.7.1.48
   ATP + Cytidine => ADP + CMP + H+  (cytosol)
   Genes: WP_053972900.1

62. Cytidine kinase (GTP), EC 2.7.1.48
   Cytidine + GTP => CMP + GDP + H+  (cytosol)
   Genes: WP_053972900.1

63. 5'-nucleotidase (AMP), EC 3.1.3.5
   AMP + H2O => Adenosine + Phosphate  (cytosol)
   Genes: WP_053974251.1

64. Adenosine kinase, EC 2.7.1.74
   Adenosine + ATP => ADP + AMP + H+  (cytosol)
   Genes: WP_015482078.1 or WP_053973997.1

65. Nucleoside-triphosphatase (GTP), EC 3.6.5.6
   GTP + H2O => GDP + H+ + Phosphate  (cytosol)
   Genes: WP_053974292.1

66. Nucleoside triphosphate pyrophosphorylase (gtp), EC 3.6.1.8
   GTP + H2O => GMP + H+ + Diphosphate  (cytosol)
   Genes: WP_053975097.1

67. Guanylate kinase (GMP:ATP), EC 2.7.4.8
   ATP + GMP <=> ADP + GDP  (cytosol)
   Genes: WP_053973704.1

68. 5'-nucleotidase (GMP), EC 3.1.3.5
   GMP + H2O => Guanosine + Phosphate  (cytosol)
   Genes: WP_053974251.1

69. Guanosine kinase, EC 2.7.1.73
   ATP + Guanosine => ADP + GMP + H+  (cytosol)

70. Nucleoside triphosphate pyrophosphorylase (atp), EC 3.6.1.8
   ATP + H2O => AMP + H+ + Diphosphate  (cytosol)
   Genes: WP_053975097.1

71. Pyruvate kinase(2), EC 2.7.1.40
   H+ + Phosphoenolpyruvate + UDP => Pyruvate + UTP  (cytosol)
   Genes: WP_053973917.1

72. Pyruvate kinase(3), EC 2.7.1.40
   GDP + H+ + Phosphoenolpyruvate => GTP + Pyruvate  (cytosol)
   Genes: WP_053973917.1

73. Ribonucleoside-diphosphate reductase (ADP), EC 1.17.4.1
   ADP + Reduced thioredoxin => DADP + H2O + Oxidized thioredoxin  (cytosol)
   Genes: WP_015480982.1 or WP_053973564.1 or (WP_053974182.1 and WP_053974183.1) or (WP_053972858.1 and WP_053974182.1 and WP_053974183.1) or (WP_053974182.1 and WP_053974183.1 and WP_053974417.1)

74. Deoxyadenylate kinase, EC 2.7.4.3
   ATP + DAMP <=> ADP + DADP  (cytosol)
   Genes: WP_053975089.1 or WP_074613533.1

75. Nucleoside-diphosphate kinase (ATP:dADP), EC 2.7.4.6
   ATP + DADP <=> ADP + DATP  (cytosol)
   Genes: WP_053974586.1

76. DATP amine hydrolysis (spontaneous)
   DATP + H+ + H2O => DITP + Ammonium  (cytosol)
   Genes: none (spontaneous)

77. Nucleoside triphosphate pyrophosphorylase (ditp), EC 3.6.1.66
   DITP + H2O => DIMP + H+ + Diphosphate  (cytosol)
   Genes: WP_053974451.1 or WP_053975097.1

78. 5'-nucleotidase (dIMP)
   DIMP + H2O => Deoxyinosine + Phosphate  (cytosol)

79. Nucleoside triphosphate pyrophosphorylase (datp), EC 3.6.1.19
   DATP + H2O => DAMP + H+ + Diphosphate  (cytosol)
   Genes: WP_053975097.1

80. 5'-nucleotidase (dAMP), EC 3.1.3.89
   DAMP + H2O => Deoxyadenosine + Phosphate  (cytosol)
   Genes: WP_053974251.1

81. Ribonucleoside-diphosphate reductase (GDP), EC 1.17.4.1
   GDP + Reduced thioredoxin => DGDP + H2O + Oxidized thioredoxin  (cytosol)
   Genes: WP_015480982.1 or WP_053973564.1 or (WP_053974182.1 and WP_053974183.1) or (WP_053972858.1 and WP_053974182.1 and WP_053974183.1) or (WP_053974182.1 and WP_053974183.1 and WP_053974417.1)

82. Deoxyguanylate kinase (dGMP:ATP), EC 2.7.4.8
   ATP + DGMP <=> ADP + DGDP  (cytosol)
   Genes: WP_053973704.1

83. Nucleoside-diphosphate kinase (ATP:dGDP), EC 2.7.4.6
   ATP + DGDP <=> ADP + DGTP  (cytosol)
   Genes: WP_053974586.1

84. Nucleoside triphosphate pyrophosphorylase (dgtp), EC 3.6.1.19
   DGTP + H2O => DGMP + H+ + Diphosphate  (cytosol)
   Genes: WP_053975097.1

85. 5'-nucleotidase (dGMP), EC 3.1.3.89
   DGMP + H2O => Deoxyguanosine + Phosphate  (cytosol)
   Genes: WP_053974251.1

86. Nucleoside triphosphate tripolyhydrolase, EC 3.1.5.1
   DGTP + H2O => Deoxyguanosine + Inorganic triphosphate  (cytosol)
   Genes: WP_053974185.1

87. Ribonucleoside-diphosphate reductase (UDP), EC 1.17.4.1
   Reduced thioredoxin + UDP => DUDP + H2O + Oxidized thioredoxin  (cytosol)
   Genes: WP_015480982.1 or WP_053973564.1 or (WP_053974182.1 and WP_053974183.1) or (WP_053972858.1 and WP_053974182.1 and WP_053974183.1) or (WP_053974182.1 and WP_053974183.1 and WP_053974417.1)

88. Ribonucleoside triphosphate reductase  ATP, EC 1.17.4.2
   ATP + Reduced thioredoxin => DATP + H2O + Oxidized thioredoxin  (cytosol)
   Genes: WP_053972858.1

89. Ribonucleoside triphosphate reductase  GTP, EC 1.17.4.2
   GTP + Reduced thioredoxin => DGTP + H2O + Oxidized thioredoxin  (cytosol)
   Genes: WP_053972858.1

Subsystem: Nucleotide Salvage Pathway